A KEGG organism pathway
Organism: Thiohalobacter sp. COW1 (Prokaryotes > Bacteria > other Gammaproteobacteria > Thiohalobacter)
Projected from a reference pathway through KEGG orthologs, so not all of it need apply to this organism.
Only part of this genome's gene assignments is listed here.

[Reaction sequence 1]
1. D-Glucose 1-phosphate => dTDP-glucose. dTTP + D-Glucose 1-phosphate <=> Diphosphate + dTDP-glucose (R02328, EC 2.7.7.24). Catalysed by glucose-1-phosphate thymidylyltransferase: rmlA (TspCOW1_21230).
2. dTDP-glucose => dTDP-4-oxo-6-deoxy-D-glucose. dTDP-glucose <=> dTDP-4-oxo-6-deoxy-D-glucose + H2O (R06513, EC 4.2.1.46). Catalysed by dTDP-glucose 4,6-dehydratase: TspCOW1_21200.
3. dTDP-4-oxo-6-deoxy-D-glucose <=> dTDP-4-dehydro-beta-L-rhamnose (R06514, EC 5.1.3.13). Catalysed by dTDP-4-dehydrorhamnose 3,5-epimerase: rfbC (TspCOW1_21220).
4. dTDP-4-dehydro-beta-L-rhamnose => dTDP-L-rhamnose. dTDP-L-rhamnose + NADP+ <=> dTDP-4-dehydro-beta-L-rhamnose + NADPH + H+ (R02777, EC 1.1.1.133). Catalysed by dTDP-4-dehydrorhamnose reductase: rfbD (TspCOW1_21210).

[Further reactions]
D-Glucose 1-phosphate <=> D-Glucose 6-phosphate (R08639, EC 5.4.2.2). Catalysed by phosphoglucomutase: TspCOW1_02820; phosphomannomutase / phosphoglucomutase: TspCOW1_27640.
1D-myo-Inositol 3-phosphate => myo-Inositol. 1D-myo-Inositol 3-phosphate + H2O <=> myo-Inositol + Orthophosphate (R01187, EC 3.1.3.25). Catalysed by myo-inositol-1(or 4)-monophosphatase: TspCOW1_11070, TspCOW1_18110.
D-Glucose => D-Glucose 6-phosphate. ATP + D-Glucose <=> ADP + D-Glucose 6-phosphate (R00299, EC 2.7.1.2). Catalysed by glucokinase: glk (TspCOW1_29070).

The pathway described above: Streptomycin biosynthesis - Thiohalobacter sp. COW1
KEGG pathway thic00521
Class: Metabolism > Biosynthesis of other secondary metabolites

[Modules complete in this genome]
dTDP-L-Rha biosynthesis, Glc-1P => dTDP-L-Rha (M00793)
